DTTP biosynthesis in Ploceus nigricollis

Class: Pyrimidine metabolism. Proteins placed by automatic annotation (unreviewed entries).

Member: thymidylate synthase (EC 2.1.1.45). Genes: Tyms (PLONIG_R11067, A0A7L0ZB34)
  dUMP + (6R)-5,10-methylene-5,6,7,8-tetrahydrofolate = 7,8-dihydrofolate + dTMP [RHEA:12104]
